MapMan bin: Solute transport > carrier-mediated transport > DMT superfamily > NST-TPT group > phosphometabolite transporter (KVAG)
Species: Arabidopsis thaliana
Database: MapMan bin assignment (PLAZA 5.0)
Identifier: 24.2.1.1.2
Parent bin: Solute transport > carrier-mediated transport > DMT superfamily > NST-TPT group

Genes assigned to this bin (2):
- AT1G77610 (EamA-like transporter family protein)
- GONST5 (golgi nucleotide sugar transporter 5)
